EMBL GEMs Phycisphaera mikurensis NBRC 102666: Nucleotide Salvage Pathway
Organism: Phycisphaera mikurensis NBRC 102666
55 reactions and 43 genes.
The model file names no subsystems; reactions are grouped by the subsystem or pathway that their identifiers have in BiGG, VMH, KEGG or MetaCyc, so a group may be only a fragment of its pathway.

1. Adenine deaminase, EC 3.5.4.2
   Adenine + H+ + H2O → Hypoxanthine + Ammonium  (cytosol)
   Genes: WP_014438418.1

2. Hypoxanthine dehydrogenase, EC 1.17.1.4
   H2O + Hypoxanthine + Nicotinamide adenine dinucleotide → H+ + Nicotinamide adenine dinucleotide - reduced + Xanthine  (cytosol)
   Genes: WP_014438428.1 and WP_014438429.1

3. Xanthine dehydrogenase, EC 1.17.1.4
   H2O + Nicotinamide adenine dinucleotide + Xanthine → H+ + Nicotinamide adenine dinucleotide - reduced + Urate  (cytosol)
   Genes: WP_083855257.1 or (WP_014438428.1 and WP_014438429.1)

4. Xanthine phosphoribosyltransferase, EC 2.4.2.8
   5-Phospho-alpha-D-ribose 1-diphosphate + Xanthine → Diphosphate + Xanthosine 5'-phosphate  (cytosol)
   Genes: WP_014437258.1

5. Hypoxanthine phosphoribosyltransferase (Hypoxanthine), EC 2.4.2.8
   Hypoxanthine + 5-Phospho-alpha-D-ribose 1-diphosphate → IMP + Diphosphate  (cytosol)
   Genes: WP_014437258.1

6. 5'-nucleotidase (IMP), EC 3.1.3.5
   H2O + IMP → Inosine + Phosphate  (cytosol)

7. Inosine hydrolase, EC 3.2.2.8
   H2O + Inosine → Hypoxanthine + D-Ribose  (cytosol)
   Genes: WP_014437084.1

8. Adenylate kinase, EC 2.7.4.3
   AMP + ATP ⇌ 2 ADP  (cytosol)
   Genes: WP_014436504.1

9. Adenylate cyclase, EC 4.6.1.1
   ATP → CAMP + Diphosphate  (cytosol)
   Genes: WP_014437789.1

10. 3',5'-cyclic-nucleotide phosphodiesterase, EC 3.1.4.53
   CAMP + H2O → AMP + H+  (cytosol)
   Genes: WP_014437715.1 or WP_083855192.1

11. Adenosine kinase, EC 2.7.1.74
   Adenosine + ATP → ADP + AMP + H+  (cytosol)
   Genes: WP_014435583.1

12. ADPribose diphosphatase, EC 3.6.1.13
   ADPribose + H2O → AMP + 2 H+ + Alpha-D-Ribose 5-phosphate  (cytosol)
   Genes: WP_014438154.1 or WP_014438411.1 or WP_083855247.1

13. Adenine phosphoribosyltransferase, EC 2.4.2.8
   Adenine + 5-Phospho-alpha-D-ribose 1-diphosphate → AMP + Diphosphate  (cytosol)
   Genes: WP_014437258.1

14. Ap4A synthetase, EC 2.7.7
   2 ATP + H+ → P1,P4-Bis(5'-adenosyl) tetraphosphate + Diphosphate  (cytosol)
   Genes: WP_014436624.1

15. Ap4A hydrolase, EC 3.6.1.41
   P1,P4-Bis(5'-adenosyl) tetraphosphate + H2O → 2 ADP + 2 H+  (cytosol)
   Genes: WP_014437406.1

16. ATP amine hydrolysis (spontaneous), EC 3.5.4.18
   ATP + H+ + H2O → ITP + Ammonium  (cytosol)
   Genes: none (spontaneous)

17. Adentylate kinase (ITP)
   AMP + ITP ⇌ ADP + IDP  (cytosol)

18. Nucleoside triphosphate pyrophosphorylase (itp), EC 3.6.1.8
   H2O + ITP → H+ + IMP + Diphosphate  (cytosol)
   Genes: WP_014437772.1

19. Cytosine deaminase, EC 3.5.4.1
   Cytosine + H+ + H2O → Ammonium + Uracil  (cytosol)
   Genes: WP_014436874.1 or WP_014438069.1 or WP_053230242.1

20. Uracil phosphoribosyltransferase, EC 2.4.2.9
   5-Phospho-alpha-D-ribose 1-diphosphate + Uracil → Diphosphate + UMP  (cytosol)
   Genes: WP_041378747.1

21. UMP kinase, EC 2.7.4.4
   ATP + UMP ⇌ ADP + UDP  (cytosol)
   Genes: WP_053230066.1 or WP_083855161.1

22. Cytidylate kinase (CMP), EC 2.7.4.25
   ATP + CMP ⇌ ADP + CDP  (cytosol)
   Genes: WP_053230066.1 or WP_083855161.1

23. Nucleoside-diphosphate kinase (ATP:CDP), EC 2.7.4.6
   ATP + CDP ⇌ ADP + CTP  (cytosol)
   Genes: WP_014436450.1

24. Ribonucleoside-diphosphate reductase (CDP), EC 1.17.4.1
   CDP + Reduced thioredoxin → DCDP + H2O + Oxidized thioredoxin  (cytosol)
   Genes: WP_014435673.1 or WP_014437252.1

25. Cytidylate kinase (dCMP), EC 2.7.4.25
   ATP + DCMP ⇌ ADP + DCDP  (cytosol)
   Genes: WP_053230066.1 or WP_083855161.1

26. Nucleoside-diphosphate kinase (ATP:dCDP), EC 2.7.4.6
   ATP + DCDP ⇌ ADP + DCTP  (cytosol)
   Genes: WP_014436450.1

27. DCTP deaminase, EC 3.5.4.13
   DCTP + H+ + H2O → DUTP + Ammonium  (cytosol)
   Genes: WP_014435670.1

28. DUTP diphosphatase, EC 3.6.1.23
   DUTP + H2O → DUMP + H+ + Diphosphate  (cytosol)
   Genes: WP_014437201.1

29. Thymidylate synthase, EC 2.1.1.45
   DUMP + 5,10-Methylenetetrahydrofolate → 7,8-Dihydrofolate + DTMP  (cytosol)
   Genes: WP_014438049.1

30. DTMP kinase, EC 2.7.4.9
   ATP + DTMP ⇌ ADP + DTDP  (cytosol)
   Genes: WP_014436410.1

31. Nucleoside-diphosphate kinase (ATP:dTDP), EC 2.7.4.6
   ATP + DTDP ⇌ ADP + DTTP  (cytosol)
   Genes: WP_014436450.1

32. Uridylate kinase (dUMP), EC 2.7.4.9
   ATP + DUMP ⇌ ADP + DUDP  (cytosol)
   Genes: WP_014436410.1 or WP_053230066.1 or WP_083855161.1

33. Nucleoside-diphosphate kinase (ATP:dUDP), EC 2.7.4.6
   ATP + DUDP ⇌ ADP + DUTP  (cytosol)
   Genes: WP_014436450.1

34. Deoxyadenylate kinase, EC 2.7.4.3
   ATP + DAMP ⇌ ADP + DADP  (cytosol)
   Genes: WP_014436504.1 or WP_083855224.1

35. Nucleoside-diphosphate kinase (ATP:dADP), EC 2.7.4.6
   ATP + DADP ⇌ ADP + DATP  (cytosol)
   Genes: WP_014436450.1

36. Deoxyguanylate kinase (dGMP:ATP), EC 2.7.4.8
   ATP + DGMP ⇌ ADP + DGDP  (cytosol)
   Genes: WP_014436504.1 or WP_014437871.1 or WP_014438018.1

37. Nucleoside-diphosphate kinase (ATP:dGDP), EC 2.7.4.6
   ATP + DGDP ⇌ ADP + DGTP  (cytosol)
   Genes: WP_014436450.1

38. Nucleoside triphosphate tripolyhydrolase, EC 3.1.5.1
   DGTP + H2O → Deoxyguanosine + Inorganic triphosphate  (cytosol)
   Genes: WP_014435395.1

39. Purine-nucleoside phosphorylase (Deoxyguanosine), EC 2.4.2.4
   Deoxyguanosine + Phosphate ⇌ 2-Deoxy-D-ribose 1-phosphate + Guanine  (cytosol)

40. Guanine deaminase, EC 3.5.4.3
   Guanine + H+ + H2O → Ammonium + Xanthine  (cytosol)
   Genes: WP_014435668.1

41. Guanine phosphoribosyltransferase, EC 2.4.2.8
   Guanine + 5-Phospho-alpha-D-ribose 1-diphosphate → GMP + Diphosphate  (cytosol)
   Genes: WP_014437258.1

42. Guanylate kinase (GMP:ATP), EC 2.7.4.8
   ATP + GMP ⇌ ADP + GDP  (cytosol)
   Genes: WP_014436504.1 or WP_014437871.1 or WP_014438018.1

43. Diguanylate cyclase
   2 GTP → 2 Diphosphate + Cyclic diguanosine monophosphate  (cytosol)
   Genes: WP_014435768.1 or WP_014437030.1 or WP_014437266.1 or WP_053230170.1 or WP_083854969.1 or WP_083855020.1 or WP_083855225.1

44. GTP amine hydrolysis (spontaneous)
   GTP + H+ + H2O → Ammonium + XTP  (cytosol)
   Genes: none (spontaneous)

45. Nucleoside triphosphate pyrophosphorylase (xtp), EC 3.6.1.66
   H2O + XTP → H+ + Diphosphate + Xanthosine 5'-phosphate  (cytosol)
   Genes: WP_014437772.1

46. Guanylate cyclase, EC 4.6.1.2
   GTP → 3',5'-Cyclic GMP + Diphosphate  (cytosol)
   Genes: WP_014437789.1

47. 3',5'-cyclic-nucleotide phosphodiesterase, EC 3.1.4.35
   3',5'-Cyclic GMP + H2O → GMP + H+  (cytosol)
   Genes: WP_014437715.1 or WP_083855192.1

48. Linear diguanylate phosphodiesterase
   H2O + 5-Phosphoguanylyl(3->5)guanosine → 2 GMP + H+  (cytosol)

49. Nucleoside-diphosphate kinase (ATP:GDP), EC 2.7.4.6
   ATP + GDP ⇌ ADP + GTP  (cytosol)
   Genes: WP_014436450.1

50. Nucleoside-diphosphate kinase (ATP:UDP), EC 2.7.4.6
   ATP + UDP ⇌ ADP + UTP  (cytosol)
   Genes: WP_014436450.1

51. Nicotinate-nucleotide adenylyltransferase, EC 2.7.7.18
   ATP + H+ + Nicotinate D-ribonucleotide ⇌ Deamino-NAD+ + Diphosphate  (cytosol)
   Genes: WP_083855272.1

52. Ribonucleoside-diphosphate reductase (ADP), EC 1.17.4.1
   ADP + Reduced thioredoxin → DADP + H2O + Oxidized thioredoxin  (cytosol)
   Genes: WP_014435673.1 or WP_014437252.1

53. Ribonucleoside-diphosphate reductase (GDP), EC 1.17.4.1
   GDP + Reduced thioredoxin → DGDP + H2O + Oxidized thioredoxin  (cytosol)
   Genes: WP_014435673.1 or WP_014437252.1

54. Ribonucleoside-diphosphate reductase (UDP), EC 1.17.4.1
   Reduced thioredoxin + UDP → DUDP + H2O + Oxidized thioredoxin  (cytosol)
   Genes: WP_014435673.1 or WP_014437252.1

55. Xanthosine hydrolase, EC 3.2.2.1
   H2O + Xanthosine → D-Ribose + Xanthine  (cytosol)
   Genes: WP_014437084.1

Genes: WP_014438418.1, WP_014436504.1, WP_014437789.1, WP_014435583.1, WP_014438154.1, WP_014438411.1, WP_083855247.1, WP_014437258.1, WP_014437406.1, WP_014436624.1, WP_014436874.1, WP_014438069.1, WP_053230242.1, WP_053230066.1, WP_083855161.1, WP_083855224.1, WP_014435670.1, WP_014437871.1, WP_014438018.1, WP_014435768.1, WP_014437030.1, WP_014437266.1, WP_053230170.1, WP_083854969.1, WP_083855020.1, WP_083855225.1, WP_014436410.1, WP_014437201.1, WP_014435668.1, WP_014438428.1, WP_014438429.1, WP_014437084.1, WP_014436450.1, WP_083855272.1, WP_014437772.1, WP_014435395.1, WP_014437715.1, WP_083855192.1, WP_014435673.1, WP_014437252.1, WP_014438049.1, WP_041378747.1, WP_083855257.1